Downstream signal transduction

Organism: Caenorhabditis elegans
Source: Reactome R-CEL-186763

Inferred computationally, by protein orthology, from the curated human pathway; names of forms and residue numbers follow that pathway's proteins.

References, PMID: 9739761, 1374684, 10508235

Parent pathway: Signaling by PDGF

Steps, following the curated links (steps without a link are placed after those that make their inputs):

Reaction 1: PLC-gamma binds to the active receptor
Inputs: PDGF:Phospho-PDGF receptor dimer + plc-3
Outputs: PDGF:Phospho-PDGF receptor dimer:PLC-gamma
Location: plasma membrane
Where:
  PDGF:Phospho-PDGF receptor dimer = complex of Active PDGF dimers (AA, AB, BB), Phospho- PDGF receptor dimer
  Active PDGF dimers (AA, AB, BB) = any of active PDGF-AA dimer, active PDGF-BB dimer, PDGF A/B heterodimer
  active PDGF-AA dimer = complex of 2 pvf-1
  active PDGF-BB dimer = complex of 2 pvf-1
  PDGF A/B heterodimer = complex of pvf-1, pvf-1
  Phospho- PDGF receptor dimer = any of Phospho-alpha receptor homodimer, Phospho-alpha-Phospho-beta receptor heterodimer, Phospho-beta receptor homodimer
  Phospho-alpha receptor homodimer = complex of 2 Homologues of p-11Y-PDGFRA
  Homologues of p-11Y-PDGFRA = any of phospho-kin-36(24-1089) {O4'-phospho-L-tyrosine at 1018, O4'-phospho-L-tyrosine at 572, O4'-phospho-L-tyrosine at 574, O4'-phospho-L-tyrosine at 720, O4'-phospho-L-tyrosine at 731, O4'-phospho-L-tyrosine at 742, O4'-phospho-L-tyrosine at 754, O4'-phospho-L-tyrosine at 762, O4'-phospho-L-tyrosine at 768, O4'-phospho-L-tyrosine at 988, O4'-phospho-L-tyrosine at 849}, p-11Y-PDGFRA homologue A0A2C9C3B4, phospho-kin-9 {O4'-phospho-L-tyrosine at 1018, O4'-phospho-L-tyrosine at 572, O4'-phospho-L-tyrosine at 574, O4'-phospho-L-tyrosine at 720, O4'-phospho-L-tyrosine at 731, O4'-phospho-L-tyrosine at 742, O4'-phospho-L-tyrosine at 754, O4'-phospho-L-tyrosine at 762, O4'-phospho-L-tyrosine at 768, O4'-phospho-L-tyrosine at 988, O4'-phospho-L-tyrosine at 849}, p-11Y-PDGFRA (ver-1), phospho-kin-30(24-1089) {O4'-phospho-L-tyrosine at 1018, O4'-phospho-L-tyrosine at 572, O4'-phospho-L-tyrosine at 574, O4'-phospho-L-tyrosine at 720, O4'-phospho-L-tyrosine at 731, O4'-phospho-L-tyrosine at 742, O4'-phospho-L-tyrosine at 754, O4'-phospho-L-tyrosine at 762, O4'-phospho-L-tyrosine at 768, O4'-phospho-L-tyrosine at 988, O4'-phospho-L-tyrosine at 849}, phospho-flor-1 {O4'-phospho-L-tyrosine at 1018, O4'-phospho-L-tyrosine at 572, O4'-phospho-L-tyrosine at 574, O4'-phospho-L-tyrosine at 720, O4'-phospho-L-tyrosine at 731, O4'-phospho-L-tyrosine at 742, O4'-phospho-L-tyrosine at 754, O4'-phospho-L-tyrosine at 762, O4'-phospho-L-tyrosine at 768, O4'-phospho-L-tyrosine at 988, O4'-phospho-L-tyrosine at 849}, p-11Y-PDGFRA (kin-15), p-11Y-PDGFRA (kin-16), p-11Y-PDGFRA (B0252.1), p-11Y-PDGFRA (old-1), p-11Y-PDGFRA (F09A5.2), p-11Y-PDGFRA (ver-3), p-11Y-PDGFRA (ver-4), p-11Y-PDGFRA (R09D1.12), p-11Y-PDGFRA (R09D1.13), p-11Y-PDGFRA (old-2), p-11Y-PDGFRA (W04G5.10), p-11Y-PDGFRA (Y50D4B.6)
  p-11Y-PDGFRA homologue A0A2C9C3B4: with O4'-phospho-L-tyrosine at 1018, O4'-phospho-L-tyrosine at 572, O4'-phospho-L-tyrosine at 574, O4'-phospho-L-tyrosine at 720, O4'-phospho-L-tyrosine at 731, O4'-phospho-L-tyrosine at 742, O4'-phospho-L-tyrosine at 754, O4'-phospho-L-tyrosine at 762, O4'-phospho-L-tyrosine at 768, O4'-phospho-L-tyrosine at 988, O4'-phospho-L-tyrosine at 849
  p-11Y-PDGFRA (ver-1): with O4'-phospho-L-tyrosine at 1018, O4'-phospho-L-tyrosine at 572, O4'-phospho-L-tyrosine at 574, O4'-phospho-L-tyrosine at 720, O4'-phospho-L-tyrosine at 731, O4'-phospho-L-tyrosine at 742, O4'-phospho-L-tyrosine at 754, O4'-phospho-L-tyrosine at 762, O4'-phospho-L-tyrosine at 768, O4'-phospho-L-tyrosine at 988, O4'-phospho-L-tyrosine at 849
  p-11Y-PDGFRA (kin-15): with O4'-phospho-L-tyrosine at 1018, O4'-phospho-L-tyrosine at 572, O4'-phospho-L-tyrosine at 574, O4'-phospho-L-tyrosine at 720, O4'-phospho-L-tyrosine at 731, O4'-phospho-L-tyrosine at 742, O4'-phospho-L-tyrosine at 754, O4'-phospho-L-tyrosine at 762, O4'-phospho-L-tyrosine at 768, O4'-phospho-L-tyrosine at 988, O4'-phospho-L-tyrosine at 849
  p-11Y-PDGFRA (kin-16): with O4'-phospho-L-tyrosine at 1018, O4'-phospho-L-tyrosine at 572, O4'-phospho-L-tyrosine at 574, O4'-phospho-L-tyrosine at 720, O4'-phospho-L-tyrosine at 731, O4'-phospho-L-tyrosine at 742, O4'-phospho-L-tyrosine at 754, O4'-phospho-L-tyrosine at 762, O4'-phospho-L-tyrosine at 768, O4'-phospho-L-tyrosine at 988, O4'-phospho-L-tyrosine at 849
  p-11Y-PDGFRA (B0252.1): with O4'-phospho-L-tyrosine at 1018, O4'-phospho-L-tyrosine at 572, O4'-phospho-L-tyrosine at 574, O4'-phospho-L-tyrosine at 720, O4'-phospho-L-tyrosine at 731, O4'-phospho-L-tyrosine at 742, O4'-phospho-L-tyrosine at 754, O4'-phospho-L-tyrosine at 762, O4'-phospho-L-tyrosine at 768, O4'-phospho-L-tyrosine at 988, O4'-phospho-L-tyrosine at 849
  p-11Y-PDGFRA (old-1): with O4'-phospho-L-tyrosine at 1018, O4'-phospho-L-tyrosine at 572, O4'-phospho-L-tyrosine at 574, O4'-phospho-L-tyrosine at 720, O4'-phospho-L-tyrosine at 731, O4'-phospho-L-tyrosine at 742, O4'-phospho-L-tyrosine at 754, O4'-phospho-L-tyrosine at 762, O4'-phospho-L-tyrosine at 768, O4'-phospho-L-tyrosine at 988, O4'-phospho-L-tyrosine at 849
  p-11Y-PDGFRA (F09A5.2): with O4'-phospho-L-tyrosine at 1018, O4'-phospho-L-tyrosine at 572, O4'-phospho-L-tyrosine at 574, O4'-phospho-L-tyrosine at 720, O4'-phospho-L-tyrosine at 731, O4'-phospho-L-tyrosine at 742, O4'-phospho-L-tyrosine at 754, O4'-phospho-L-tyrosine at 762, O4'-phospho-L-tyrosine at 768, O4'-phospho-L-tyrosine at 988, O4'-phospho-L-tyrosine at 849
  p-11Y-PDGFRA (ver-3): with O4'-phospho-L-tyrosine at 1018, O4'-phospho-L-tyrosine at 572, O4'-phospho-L-tyrosine at 574, O4'-phospho-L-tyrosine at 720, O4'-phospho-L-tyrosine at 731, O4'-phospho-L-tyrosine at 742, O4'-phospho-L-tyrosine at 754, O4'-phospho-L-tyrosine at 762, O4'-phospho-L-tyrosine at 768, O4'-phospho-L-tyrosine at 988, O4'-phospho-L-tyrosine at 849
  p-11Y-PDGFRA (ver-4): with O4'-phospho-L-tyrosine at 1018, O4'-phospho-L-tyrosine at 572, O4'-phospho-L-tyrosine at 574, O4'-phospho-L-tyrosine at 720, O4'-phospho-L-tyrosine at 731, O4'-phospho-L-tyrosine at 742, O4'-phospho-L-tyrosine at 754, O4'-phospho-L-tyrosine at 762, O4'-phospho-L-tyrosine at 768, O4'-phospho-L-tyrosine at 988, O4'-phospho-L-tyrosine at 849
  p-11Y-PDGFRA (R09D1.12): with O4'-phospho-L-tyrosine at 1018, O4'-phospho-L-tyrosine at 572, O4'-phospho-L-tyrosine at 574, O4'-phospho-L-tyrosine at 720, O4'-phospho-L-tyrosine at 731, O4'-phospho-L-tyrosine at 742, O4'-phospho-L-tyrosine at 754, O4'-phospho-L-tyrosine at 762, O4'-phospho-L-tyrosine at 768, O4'-phospho-L-tyrosine at 988, O4'-phospho-L-tyrosine at 849
  p-11Y-PDGFRA (R09D1.13): with O4'-phospho-L-tyrosine at 1018, O4'-phospho-L-tyrosine at 572, O4'-phospho-L-tyrosine at 574, O4'-phospho-L-tyrosine at 720, O4'-phospho-L-tyrosine at 731, O4'-phospho-L-tyrosine at 742, O4'-phospho-L-tyrosine at 754, O4'-phospho-L-tyrosine at 762, O4'-phospho-L-tyrosine at 768, O4'-phospho-L-tyrosine at 988, O4'-phospho-L-tyrosine at 849
  p-11Y-PDGFRA (old-2): with O4'-phospho-L-tyrosine at 1018, O4'-phospho-L-tyrosine at 572, O4'-phospho-L-tyrosine at 574, O4'-phospho-L-tyrosine at 720, O4'-phospho-L-tyrosine at 731, O4'-phospho-L-tyrosine at 742, O4'-phospho-L-tyrosine at 754, O4'-phospho-L-tyrosine at 762, O4'-phospho-L-tyrosine at 768, O4'-phospho-L-tyrosine at 988, O4'-phospho-L-tyrosine at 849
  p-11Y-PDGFRA (W04G5.10): with O4'-phospho-L-tyrosine at 1018, O4'-phospho-L-tyrosine at 572, O4'-phospho-L-tyrosine at 574, O4'-phospho-L-tyrosine at 720, O4'-phospho-L-tyrosine at 731, O4'-phospho-L-tyrosine at 742, O4'-phospho-L-tyrosine at 754, O4'-phospho-L-tyrosine at 762, O4'-phospho-L-tyrosine at 768, O4'-phospho-L-tyrosine at 988, O4'-phospho-L-tyrosine at 849
  p-11Y-PDGFRA (Y50D4B.6): with O4'-phospho-L-tyrosine at 1018, O4'-phospho-L-tyrosine at 572, O4'-phospho-L-tyrosine at 574, O4'-phospho-L-tyrosine at 720, O4'-phospho-L-tyrosine at 731, O4'-phospho-L-tyrosine at 742, O4'-phospho-L-tyrosine at 754, O4'-phospho-L-tyrosine at 762, O4'-phospho-L-tyrosine at 768, O4'-phospho-L-tyrosine at 988, O4'-phospho-L-tyrosine at 849
  Phospho-alpha-Phospho-beta receptor heterodimer = complex of Homologues of p-12Y-PDGFRB, Homologues of p-11Y-PDGFRA
  Homologues of p-12Y-PDGFRB = any of phospho-kin-36(33-1106) {O4'-phospho-L-tyrosine at 1009, O4'-phospho-L-tyrosine at 1021, O4'-phospho-L-tyrosine at 579, O4'-phospho-L-tyrosine at 581, O4'-phospho-L-tyrosine at 716, O4'-phospho-L-tyrosine at 740, O4'-phospho-L-tyrosine at 751, O4'-phospho-L-tyrosine at 763, O4'-phospho-L-tyrosine at 771, O4'-phospho-L-tyrosine at 775, O4'-phospho-L-tyrosine at 778, O4'-phospho-L-tyrosine at 857}, p-12Y-PDGFRB homologue A0A2C9C3B4, phospho-kin-9 {O4'-phospho-L-tyrosine at 1009, O4'-phospho-L-tyrosine at 1021, O4'-phospho-L-tyrosine at 579, O4'-phospho-L-tyrosine at 581, O4'-phospho-L-tyrosine at 716, O4'-phospho-L-tyrosine at 740, O4'-phospho-L-tyrosine at 751, O4'-phospho-L-tyrosine at 763, O4'-phospho-L-tyrosine at 771, O4'-phospho-L-tyrosine at 775, O4'-phospho-L-tyrosine at 778, O4'-phospho-L-tyrosine at 857}, p-12Y-PDGFRB (ver-1), phospho-kin-30(33-1106) {O4'-phospho-L-tyrosine at 1009, O4'-phospho-L-tyrosine at 1021, O4'-phospho-L-tyrosine at 579, O4'-phospho-L-tyrosine at 581, O4'-phospho-L-tyrosine at 716, O4'-phospho-L-tyrosine at 740, O4'-phospho-L-tyrosine at 751, O4'-phospho-L-tyrosine at 763, O4'-phospho-L-tyrosine at 771, O4'-phospho-L-tyrosine at 775, O4'-phospho-L-tyrosine at 778, O4'-phospho-L-tyrosine at 857}, phospho-flor-1 {O4'-phospho-L-tyrosine at 1009, O4'-phospho-L-tyrosine at 1021, O4'-phospho-L-tyrosine at 579, O4'-phospho-L-tyrosine at 581, O4'-phospho-L-tyrosine at 716, O4'-phospho-L-tyrosine at 740, O4'-phospho-L-tyrosine at 751, O4'-phospho-L-tyrosine at 763, O4'-phospho-L-tyrosine at 771, O4'-phospho-L-tyrosine at 775, O4'-phospho-L-tyrosine at 778, O4'-phospho-L-tyrosine at 857}, p-12Y-PDGFRB (kin-15), p-12Y-PDGFRB (kin-16), p-12Y-PDGFRB (B0252.1), p-12Y-PDGFRB (old-1), p-12Y-PDGFRB (F09A5.2), p-12Y-PDGFRB (ver-3), p-12Y-PDGFRB (ver-4), p-12Y-PDGFRB (R09D1.12), p-12Y-PDGFRB (R09D1.13), p-12Y-PDGFRB (old-2), p-12Y-PDGFRB (W04G5.10), p-12Y-PDGFRB (Y50D4B.6)
  p-12Y-PDGFRB homologue A0A2C9C3B4: with O4'-phospho-L-tyrosine at 1009, O4'-phospho-L-tyrosine at 1021, O4'-phospho-L-tyrosine at 579, O4'-phospho-L-tyrosine at 581, O4'-phospho-L-tyrosine at 716, O4'-phospho-L-tyrosine at 740, O4'-phospho-L-tyrosine at 751, O4'-phospho-L-tyrosine at 763, O4'-phospho-L-tyrosine at 771, O4'-phospho-L-tyrosine at 775, O4'-phospho-L-tyrosine at 778, O4'-phospho-L-tyrosine at 857
  p-12Y-PDGFRB (ver-1): with O4'-phospho-L-tyrosine at 1009, O4'-phospho-L-tyrosine at 1021, O4'-phospho-L-tyrosine at 579, O4'-phospho-L-tyrosine at 581, O4'-phospho-L-tyrosine at 716, O4'-phospho-L-tyrosine at 740, O4'-phospho-L-tyrosine at 751, O4'-phospho-L-tyrosine at 763, O4'-phospho-L-tyrosine at 771, O4'-phospho-L-tyrosine at 775, O4'-phospho-L-tyrosine at 778, O4'-phospho-L-tyrosine at 857
  p-12Y-PDGFRB (kin-15): with O4'-phospho-L-tyrosine at 1009, O4'-phospho-L-tyrosine at 1021, O4'-phospho-L-tyrosine at 579, O4'-phospho-L-tyrosine at 581, O4'-phospho-L-tyrosine at 716, O4'-phospho-L-tyrosine at 740, O4'-phospho-L-tyrosine at 751, O4'-phospho-L-tyrosine at 763, O4'-phospho-L-tyrosine at 771, O4'-phospho-L-tyrosine at 775, O4'-phospho-L-tyrosine at 778, O4'-phospho-L-tyrosine at 857
  p-12Y-PDGFRB (kin-16): with O4'-phospho-L-tyrosine at 1009, O4'-phospho-L-tyrosine at 1021, O4'-phospho-L-tyrosine at 579, O4'-phospho-L-tyrosine at 581, O4'-phospho-L-tyrosine at 716, O4'-phospho-L-tyrosine at 740, O4'-phospho-L-tyrosine at 751, O4'-phospho-L-tyrosine at 763, O4'-phospho-L-tyrosine at 771, O4'-phospho-L-tyrosine at 775, O4'-phospho-L-tyrosine at 778, O4'-phospho-L-tyrosine at 857
  p-12Y-PDGFRB (B0252.1): with O4'-phospho-L-tyrosine at 1009, O4'-phospho-L-tyrosine at 1021, O4'-phospho-L-tyrosine at 579, O4'-phospho-L-tyrosine at 581, O4'-phospho-L-tyrosine at 716, O4'-phospho-L-tyrosine at 740, O4'-phospho-L-tyrosine at 751, O4'-phospho-L-tyrosine at 763, O4'-phospho-L-tyrosine at 771, O4'-phospho-L-tyrosine at 775, O4'-phospho-L-tyrosine at 778, O4'-phospho-L-tyrosine at 857
  p-12Y-PDGFRB (old-1): with O4'-phospho-L-tyrosine at 1009, O4'-phospho-L-tyrosine at 1021, O4'-phospho-L-tyrosine at 579, O4'-phospho-L-tyrosine at 581, O4'-phospho-L-tyrosine at 716, O4'-phospho-L-tyrosine at 740, O4'-phospho-L-tyrosine at 751, O4'-phospho-L-tyrosine at 763, O4'-phospho-L-tyrosine at 771, O4'-phospho-L-tyrosine at 775, O4'-phospho-L-tyrosine at 778, O4'-phospho-L-tyrosine at 857
  p-12Y-PDGFRB (F09A5.2): with O4'-phospho-L-tyrosine at 1009, O4'-phospho-L-tyrosine at 1021, O4'-phospho-L-tyrosine at 579, O4'-phospho-L-tyrosine at 581, O4'-phospho-L-tyrosine at 716, O4'-phospho-L-tyrosine at 740, O4'-phospho-L-tyrosine at 751, O4'-phospho-L-tyrosine at 763, O4'-phospho-L-tyrosine at 771, O4'-phospho-L-tyrosine at 775, O4'-phospho-L-tyrosine at 778, O4'-phospho-L-tyrosine at 857
  p-12Y-PDGFRB (ver-3): with O4'-phospho-L-tyrosine at 1009, O4'-phospho-L-tyrosine at 1021, O4'-phospho-L-tyrosine at 579, O4'-phospho-L-tyrosine at 581, O4'-phospho-L-tyrosine at 716, O4'-phospho-L-tyrosine at 740, O4'-phospho-L-tyrosine at 751, O4'-phospho-L-tyrosine at 763, O4'-phospho-L-tyrosine at 771, O4'-phospho-L-tyrosine at 775, O4'-phospho-L-tyrosine at 778, O4'-phospho-L-tyrosine at 857
  p-12Y-PDGFRB (ver-4): with O4'-phospho-L-tyrosine at 1009, O4'-phospho-L-tyrosine at 1021, O4'-phospho-L-tyrosine at 579, O4'-phospho-L-tyrosine at 581, O4'-phospho-L-tyrosine at 716, O4'-phospho-L-tyrosine at 740, O4'-phospho-L-tyrosine at 751, O4'-phospho-L-tyrosine at 763, O4'-phospho-L-tyrosine at 771, O4'-phospho-L-tyrosine at 775, O4'-phospho-L-tyrosine at 778, O4'-phospho-L-tyrosine at 857
  p-12Y-PDGFRB (R09D1.12): with O4'-phospho-L-tyrosine at 1009, O4'-phospho-L-tyrosine at 1021, O4'-phospho-L-tyrosine at 579, O4'-phospho-L-tyrosine at 581, O4'-phospho-L-tyrosine at 716, O4'-phospho-L-tyrosine at 740, O4'-phospho-L-tyrosine at 751, O4'-phospho-L-tyrosine at 763, O4'-phospho-L-tyrosine at 771, O4'-phospho-L-tyrosine at 775, O4'-phospho-L-tyrosine at 778, O4'-phospho-L-tyrosine at 857
  p-12Y-PDGFRB (R09D1.13): with O4'-phospho-L-tyrosine at 1009, O4'-phospho-L-tyrosine at 1021, O4'-phospho-L-tyrosine at 579, O4'-phospho-L-tyrosine at 581, O4'-phospho-L-tyrosine at 716, O4'-phospho-L-tyrosine at 740, O4'-phospho-L-tyrosine at 751, O4'-phospho-L-tyrosine at 763, O4'-phospho-L-tyrosine at 771, O4'-phospho-L-tyrosine at 775, O4'-phospho-L-tyrosine at 778, O4'-phospho-L-tyrosine at 857
  p-12Y-PDGFRB (old-2): with O4'-phospho-L-tyrosine at 1009, O4'-phospho-L-tyrosine at 1021, O4'-phospho-L-tyrosine at 579, O4'-phospho-L-tyrosine at 581, O4'-phospho-L-tyrosine at 716, O4'-phospho-L-tyrosine at 740, O4'-phospho-L-tyrosine at 751, O4'-phospho-L-tyrosine at 763, O4'-phospho-L-tyrosine at 771, O4'-phospho-L-tyrosine at 775, O4'-phospho-L-tyrosine at 778, O4'-phospho-L-tyrosine at 857
  p-12Y-PDGFRB (W04G5.10): with O4'-phospho-L-tyrosine at 1009, O4'-phospho-L-tyrosine at 1021, O4'-phospho-L-tyrosine at 579, O4'-phospho-L-tyrosine at 581, O4'-phospho-L-tyrosine at 716, O4'-phospho-L-tyrosine at 740, O4'-phospho-L-tyrosine at 751, O4'-phospho-L-tyrosine at 763, O4'-phospho-L-tyrosine at 771, O4'-phospho-L-tyrosine at 775, O4'-phospho-L-tyrosine at 778, O4'-phospho-L-tyrosine at 857
  p-12Y-PDGFRB (Y50D4B.6): with O4'-phospho-L-tyrosine at 1009, O4'-phospho-L-tyrosine at 1021, O4'-phospho-L-tyrosine at 579, O4'-phospho-L-tyrosine at 581, O4'-phospho-L-tyrosine at 716, O4'-phospho-L-tyrosine at 740, O4'-phospho-L-tyrosine at 751, O4'-phospho-L-tyrosine at 763, O4'-phospho-L-tyrosine at 771, O4'-phospho-L-tyrosine at 775, O4'-phospho-L-tyrosine at 778, O4'-phospho-L-tyrosine at 857
  Phospho-beta receptor homodimer = complex of 2 Homologues of p-12Y-PDGFRB
  PDGF:Phospho-PDGF receptor dimer:PLC-gamma = complex of PDGF:Phospho-PDGF receptor dimer, plc-3
References, PMID: 1396585, 9739761, 8443409
Follows, from another pathway: Autophosphorylation of PDGF beta receptors (in Signaling by PDGF); Autophosphorylation of PDGF alpha receptors (in Signaling by PDGF); Autophosphorylation of PDGF alpha/beta receptors (in Signaling by PDGF)
Followed by: step 2

Reaction 2: Phosphorylation of PLCgamma by PDGFR
Inputs: 4 ATP [cytosol] + PDGF:Phospho-PDGF receptor dimer:PLC-gamma [plasma membrane]
Outputs: 4 ADP [cytosol] + PDGF:p-PDGFR dimer:p-PLCgamma [plasma membrane]
Catalysed by: PDGF:Phospho-PDGF receptor dimer:PLC-gamma [plasma membrane], protein tyrosine kinase activity (EC 2.7.10.2)
Where:
  PDGF:p-PDGFR dimer:p-PLCgamma = complex of phospho-plc-3 {O4'-phospho-L-tyrosine at 472, O4'-phospho-L-tyrosine at 771, O4'-phospho-L-tyrosine at 783, O4'-phospho-L-tyrosine at 1253}, PDGF:Phospho-PDGF receptor dimer
References, PMID: 2472219, 10579907
Followed by: step 3

Reaction 3: Activated PLC gamma dissociates from the PDGF receptor
Inputs: PDGF:p-PDGFR dimer:p-PLCgamma
Outputs: phospho-plc-3 {O4'-phospho-L-tyrosine at 472, O4'-phospho-L-tyrosine at 771, O4'-phospho-L-tyrosine at 783, O4'-phospho-L-tyrosine at 1253} + PDGF:Phospho-PDGF receptor dimer
Location: plasma membrane
References, PMID: 10579907

Reaction 4: PI3-kinase binds to the active receptor
Inputs: PDGF:Phospho-PDGF receptor dimer [plasma membrane] + PI3K [cytosol]
Outputs: PDGF:Phospho-PDGF receptor dimer:PI3K [plasma membrane]
Where:
  PI3K = complex of age-1, aap-1
  PDGF:Phospho-PDGF receptor dimer:PI3K = complex of PDGF:Phospho-PDGF receptor dimer, PI3K
References, PMID: 2466336, 9739761, 1374684
Follows, from another pathway: Autophosphorylation of PDGF beta receptors (in Signaling by PDGF); Autophosphorylation of PDGF alpha receptors (in Signaling by PDGF); Autophosphorylation of PDGF alpha/beta receptors (in Signaling by PDGF)
Followed by: step 5
Leads on, in another pathway, to: PI3K phosphorylates PIP2 to PIP3 (in PI3K/AKT Signaling)

Reaction 5: PI3K catalyses the phosphorylation of PIP2 to PIP3
Inputs: ATP [cytosol] + PIP2 [plasma membrane]
Outputs: PIP3 [plasma membrane] + ADP [cytosol]
Catalysed by: PDGF:Phospho-PDGF receptor dimer:PI3K [plasma membrane], 1-phosphatidylinositol-4,5-bisphosphate 3-kinase activity (active unit: age-1) (EC 2.7.1.153)
Where:
  PIP2 = 1-phosphatidyl-1D-myo-inositol 4,5-bisphosphate(5-)
  PIP3 = 1-phosphatidyl-1D-myo-inositol 3,4,5-trisphosphate(7-)
References, PMID: 2466336, 9739761

Reaction 6: SH2 domain of Src binds to the active receptor
Inputs: MyrG-SRC (src-1) + PDGF:Phospho-PDGF receptor dimer
Outputs: PDGF:Phospho-PDGF receptor dimer:MyrG-SRC
Location: plasma membrane
Where:
  MyrG-SRC (src-1): with N-myristoylglycine at 2
  PDGF:Phospho-PDGF receptor dimer:MyrG-SRC = complex of MyrG-SRC (src-1), PDGF:Phospho-PDGF receptor dimer
References, PMID: 9739761, 9488729, 10508235, 7685273
Follows, from another pathway: Autophosphorylation of PDGF beta receptors (in Signaling by PDGF); Autophosphorylation of PDGF alpha receptors (in Signaling by PDGF); Autophosphorylation of PDGF alpha/beta receptors (in Signaling by PDGF)
Followed by: step 7

Reaction 7: Activation of Src
Inputs: ATP [cytosol] + PDGF:Phospho-PDGF receptor dimer:MyrG-SRC [plasma membrane]
Outputs: ADP [cytosol] + PDGF:Phospho-PDGF receptor dimer:MyrG-p-Y419-SRC [plasma membrane]
Catalysed by: PDGF:Phospho-PDGF receptor dimer:MyrG-SRC [plasma membrane], protein tyrosine kinase activity (active unit: MyrG-SRC (src-1)) (EC 2.7.10.2)
Where:
  PDGF:Phospho-PDGF receptor dimer:MyrG-p-Y419-SRC = complex of Active PDGF dimers (AA, AB, BB), phospho-MyrG-p-Y419-SRC (src-1), Phospho- PDGF receptor dimer
  phospho-MyrG-p-Y419-SRC (src-1): with N-myristoylglycine at 2, O4'-phospho-L-tyrosine at 419
References, PMID: 9739761, 8647855

Reaction 8: GRB2:SOS1 complex binds to the active receptor
Inputs: GRB2-1:SOS1 [cytosol] + PDGF:Phospho-PDGF receptor dimer [plasma membrane]
Outputs: PDGF:Phospho-PDGF receptor dimer:Grb2:Sos1 [plasma membrane]
Where:
  GRB2-1:SOS1 = complex of sos-1, sem-5
  PDGF:Phospho-PDGF receptor dimer:Grb2:Sos1 = complex of GRB2-1:SOS1, PDGF:Phospho-PDGF receptor dimer
References, PMID: 7935391, 9739761, 8388543
Follows, from another pathway: Autophosphorylation of PDGF beta receptors (in Signaling by PDGF); Autophosphorylation of PDGF alpha receptors (in Signaling by PDGF); Autophosphorylation of PDGF alpha/beta receptors (in Signaling by PDGF)
Followed by: step 9
Leads on, in another pathway, to: RAS GEFs promote RAS nucleotide exchange (in RAF/MAP kinase cascade)

Reaction 9: SOS-mediated nucleotide exchange on RAS (PDGF receptor:GRB2:SOS)
Inputs: p21 RAS:GDP [plasma membrane] + GTP [cytosol]
Outputs: GDP [cytosol] + p21 RAS:GTP [plasma membrane]
Catalysed by: PDGF:Phospho-PDGF receptor dimer:Grb2:Sos1 [plasma membrane], guanyl-nucleotide exchange factor activity (active unit: sos-1)
Where:
  p21 RAS:GDP = complex of GDP, mature p21 RAS
  mature p21 RAS = any of S-Farn-Me-PalmS KRAS4A (let-60), S-Farn-Me PalmS NRAS (let-60), S-Farn-Me-2xPalmS HRAS (let-60), S-Farn-Me KRAS4B (let-60)
  S-Farn-Me-PalmS KRAS4A (let-60): with S-farnesyl-L-cysteine methyl ester at 186, S-palmitoyl-L-cysteine at 180
  S-Farn-Me PalmS NRAS (let-60): with S-farnesyl-L-cysteine methyl ester at 186, S-palmitoyl-L-cysteine at 181
  S-Farn-Me-2xPalmS HRAS (let-60): with S-farnesyl-L-cysteine methyl ester at 186, S-palmitoyl-L-cysteine at 181, S-palmitoyl-L-cysteine at 184
  S-Farn-Me KRAS4B (let-60): with S-farnesyl-L-cysteine methyl ester at 185
  p21 RAS:GTP = complex of mature p21 RAS, GTP
References, PMID: 9739761, 8388543

Reaction 10: Crk binds to the active PDGF receptor
Inputs: CRK, CRKL [cytosol] + PDGF:Phospho-PDGF receptor dimer [plasma membrane]
Outputs: PDGF:Phospho-PDGF receptor dimer:Crk [plasma membrane]
Where:
  CRK, CRKL = any of ced-2, Homologues of CRK
  Homologues of CRK = any of gap-3, ced-2
  PDGF:Phospho-PDGF receptor dimer:Crk = complex of CRK, CRKL, PDGF:Phospho-PDGF receptor dimer
References, PMID: 9546424, 9739761, 10508235
Follows, from another pathway: Autophosphorylation of PDGF beta receptors (in Signaling by PDGF); Autophosphorylation of PDGF alpha receptors (in Signaling by PDGF); Autophosphorylation of PDGF alpha/beta receptors (in Signaling by PDGF)

Reaction 11: Nck binds to the active PDGF receptor
Inputs: PDGF:Phospho-PDGF receptor dimer [plasma membrane] + nck-1 [cytosol]
Outputs: PDGF:Phospho-PDGFR receptor dimer:Nck [plasma membrane]
Where:
  PDGF:Phospho-PDGFR receptor dimer:Nck = complex of PDGF:Phospho-PDGF receptor dimer, nck-1
References, PMID: 7692233, 9739761, 10508235
Follows, from another pathway: Autophosphorylation of PDGF beta receptors (in Signaling by PDGF); Autophosphorylation of PDGF alpha receptors (in Signaling by PDGF); Autophosphorylation of PDGF alpha/beta receptors (in Signaling by PDGF)

Reaction 12: STAT binds to the active receptor
Inputs: STAT family members [cytosol] + PDGF:Phospho-PDGF receptor dimer [plasma membrane]
Outputs: PDGF:phospho-PDGF receptor dimer:STAT [plasma membrane]
Where:
  STAT family members = any of Homologues of STAT3, Homologues of STAT5A, sta-1, Homologues of STAT1, Homologues of STAT6
  Homologues of STAT3 = any of STAT3 (T12G3.2), sta-2, sta-1
  Homologues of STAT5A = any of STAT5A (T12G3.2), sta-2, sta-1
  Homologues of STAT1 = any of STAT1 (T12G3.2), sta-2, sta-1
  Homologues of STAT6 = any of STAT6 (T12G3.2), sta-2, sta-1
  PDGF:phospho-PDGF receptor dimer:STAT = complex of STAT family members, PDGF:Phospho-PDGF receptor dimer
References, PMID: 8657151, 9739761, 9484840
Follows, from another pathway: Autophosphorylation of PDGF beta receptors (in Signaling by PDGF); Autophosphorylation of PDGF alpha receptors (in Signaling by PDGF); Autophosphorylation of PDGF alpha/beta receptors (in Signaling by PDGF)

Participating genes (32): A0A2C9C3B4, B0252.1, F09A5.2, R09D1.12, R09D1.13, T12G3.2, W04G5.10, Y50D4B.6, aap-1, age-1, ced-2, flor-1, gap-3, kin-15, kin-16, kin-30, kin-36, kin-9, let-60, nck-1, old-1, old-2, plc-3, pvf-1, sem-5, sos-1, src-1, sta-1, sta-2, ver-1, ver-3, ver-4